A KEGG organism pathway
Organism: Streptococcus cristatus (Prokaryotes > Bacteria > Bacilli > Streptococcus)
Genes are placed on KEGG's reference pathway by orthology. The organism may not use every step.

Interactions and regulation (reference wiring, genes placed by orthology)
* I872_04750 [iscS]/I872_04900 [iscS] activates I872_04895 [thiI].

Genes
* I872_04750: pyridoxal-phosphate dependent aminotransferase [K04487; EC 2.8.1.7]
* I872_04900: class-V aminotransferase [K04487; EC 2.8.1.7]
* mnmA (I872_10565): tRNA-specific 2-thiouridylase MnmA [K00566; EC 2.8.1.13]
* I872_04895: thiamine biosynthesis protein ThiI [K03151; EC 2.8.1.4]

The pathway described above: Sulfur relay system - Streptococcus cristatus
KEGG pathway soi04122
Class: Genetic Information Processing > Folding, sorting and degradation
